Organism: Aliidiomarina minuta. Proteins placed by automatic annotation (unreviewed entries).

Member: enoyl-[acyl-carrier-protein] reductase (NADH) (EC 1.3.1.9); trans-2-enoyl-CoA reductase (NAD(+)) (EC 1.3.1.44). Genes: fabV (CWE09_00030, A0A432W555)
  a 2,3-saturated acyl-[ACP] + NAD(+) = a (2E)-enoyl-[ACP] + NADH + H(+) [RHEA:10240]
  a 2,3-saturated acyl-CoA + NAD(+) = a (2E)-enoyl-CoA + NADH + H(+) [RHEA:18177]
Member: beta-ketoacyl-[acyl-carrier-protein] synthase III (EC 2.3.1.180). Genes: fabH (CWE09_02610, A0A432W6D2), fabH (CWE09_05735, A0A432W827)
  malonyl-[ACP] + acetyl-CoA + H(+) = 3-oxobutanoyl-[ACP] + CO2 + CoA [RHEA:12080]
Member: 3-hydroxyacyl-[acyl-carrier-protein] dehydratase (EC 4.2.1.59); trans-2-decenoyl-[acyl-carrier-protein] isomerase (EC 5.3.3.14). Genes: fabA (CWE09_02935, A0A432W6Q4)
  a (3R)-hydroxyacyl-[ACP] = a (2E)-enoyl-[ACP] + H2O [RHEA:13097]
  (3R)-hydroxydecanoyl-[ACP] = (2E)-decenoyl-[ACP] + H2O [RHEA:41860]
  (2E)-decenoyl-[ACP] = (3Z)-decenoyl-[ACP] [RHEA:23568]
Member: 3-oxoacyl-[acyl-carrier-protein] reductase (EC 1.1.1.100). Genes: fabG (CWE09_02620, A0A432W6E3)
  a (3R)-hydroxyacyl-[ACP] + NADP(+) = a 3-oxoacyl-[ACP] + NADPH + H(+) [RHEA:17397]
Member: beta-ketoacyl-[acyl-carrier-protein] synthase I (EC 2.3.1.41). Genes: CWE09_00185 (A0A432W586)
  a fatty acyl-[ACP] + malonyl-[ACP] + H(+) = a 3-oxoacyl-[ACP] + holo-[ACP] + CO2 [RHEA:22836]
  (3Z)-decenoyl-[ACP] + malonyl-[ACP] + H(+) = 3-oxo-(5Z)-dodecenoyl-[ACP] + holo-[ACP] + CO2 [RHEA:54940]
Member: beta-ketoacyl-[acyl-carrier-protein] synthase I (EC 2.3.1.41); beta-ketoacyl-[acyl-carrier-protein] synthase II (EC 2.3.1.179). Genes: fabF (CWE09_02630, A0A432W6H9)
  a fatty acyl-[ACP] + malonyl-[ACP] + H(+) = a 3-oxoacyl-[ACP] + holo-[ACP] + CO2 [RHEA:22836]
  (9Z)-hexadecenoyl-[ACP] + malonyl-[ACP] + H(+) = 3-oxo-(11Z)-octadecenoyl-[ACP] + holo-[ACP] + CO2 [RHEA:55040]
Other members. Genes: CWE09_13220 (A0A432W429), acpP (CWE09_02625, A0A432W6J2)

Pathway: fatty acid biosynthesis (lipid metabolism) in Aliidiomarina minuta.
